# Pantothenate and CoA biosynthesis - Terrisporobacter petrolearius
KEGG pathway tpet00770
Organism: Terrisporobacter petrolearius (Prokaryotes > Bacteria > Clostridia > Terrisporobacter)
Projected from a reference pathway through KEGG orthologs, so not all of it need apply to this organism.
Class: Metabolism > Metabolism of cofactors and vitamins

## Coenzyme A biosynthesis, pantothenate => CoA (module M00120, complete in this genome)
1) Pantothenate => D-4'-Phosphopantothenate. ATP + Pantothenate <=> ADP + D-4'-Phosphopantothenate (R03018, EC 2.7.1.33). Catalysed by type III pantothenate kinase: coaX (TPHSE_39410).
2) D-4'-Phosphopantothenate => (R)-4'-Phosphopantothenoyl-L-cysteine. CTP + D-4'-Phosphopantothenate + L-Cysteine <=> CMP + Diphosphate + (R)-4'-Phosphopantothenoyl-L-cysteine (R04231, EC 6.3.2.5). Catalysed by phosphopantothenoylcysteine decarboxylase / phosphopantothenate---cysteine ligase: undec1A (TPHSE_30250).
3) (R)-4'-Phosphopantothenoyl-L-cysteine => Pantetheine 4'-phosphate. (R)-4'-Phosphopantothenoyl-L-cysteine <=> Pantetheine 4'-phosphate + CO2 (R03269, EC 4.1.1.36). Catalysed by phosphopantothenoylcysteine decarboxylase / phosphopantothenate---cysteine ligase: undec1A.
4) Pantetheine 4'-phosphate <=> Dephospho-CoA. ATP + Pantetheine 4'-phosphate <=> Diphosphate + Dephospho-CoA (R03035, EC 2.7.7.3). Catalysed by pantetheine-phosphate adenylyltransferase: coaD (TPHSE_30070).
5) Dephospho-CoA => CoA. ATP + Dephospho-CoA <=> ADP + CoA (R00130, EC 2.7.1.24). Catalysed by dephospho-CoA kinase: coaE (TPHSE_33510).

## Pantothenate biosynthesis, valine/L-aspartate => pantothenate (module M00119, partly present)
1) L-Valine <=> 3-Methyl-2-oxobutanoic acid. L-Valine + 2-Oxoglutarate <=> 3-Methyl-2-oxobutanoic acid + L-Glutamate (R01214, EC 2.6.1.42). Catalysed by branched-chain amino acid aminotransferase: ilvE (TPHSE_33480).
2) 3-Methyl-2-oxobutanoic acid => 2-Dehydropantoate. 5,10-Methylenetetrahydrofolate + 3-Methyl-2-oxobutanoic acid + H2O <=> Tetrahydrofolate + 2-Dehydropantoate (R01226, EC 2.1.2.11). Catalysed by 3-methyl-2-oxobutanoate hydroxymethyltransferase: panB (TPHSE_18230).
3) 2-Dehydropantoate <=> (R)-Pantoate. Reaction R02472. No gene is listed for this step.
4) New starting compound: L-Aspartate => beta-Alanine. Reaction R00489. No gene is listed for this step.
5) (R)-Pantoate + beta-Alanine => Pantothenate. ATP + (R)-Pantoate + beta-Alanine <=> AMP + Diphosphate + Pantothenate (R02473, EC 6.3.2.1). Catalysed by pantoate--beta-alanine ligase: panC (TPHSE_18240).

## Further reactions
  Pyruvate => (S)-2-Acetolactate. (S)-2-Acetolactate + CO2 <=> 2 Pyruvate (R00226, EC 2.2.1.6). Catalysed by acetolactate synthase I/II/III large subunit: ilvG (TPHSE_10460).
  (S)-2-Acetolactate => (R)-2,3-Dihydroxy-3-methylbutanoate. (R)-2,3-Dihydroxy-3-methylbutanoate + NADP+ <=> (S)-2-Acetolactate + NADPH + H+ (R04439, EC 1.1.1.86). Catalysed by ketol-acid reductoisomerase: ilvC (TPHSE_10450).
  (R)-2,3-Dihydroxy-3-methylbutanoate => 3-Methyl-2-oxobutanoic acid. (R)-2,3-Dihydroxy-3-methylbutanoate <=> 3-Methyl-2-oxobutanoic acid + H2O (R04441, EC 4.2.1.9). Catalysed by dihydroxy-acid dehydratase: ilvD_1 (TPHSE_19330), ilvD_2 (TPHSE_23150).
  5,6-Dihydrouracil <=> Uracil. 5,6-Dihydrouracil + NAD+ <=> Uracil + NADH + H+ (R00977, EC 1.3.1.1). Catalysed by dihydropyrimidine dehydrogenase (NAD+) subunit PreT: preT (TPHSE_14180); dihydropyrimidine dehydrogenase (NAD+) subunit PreA: preA_2 (TPHSE_14190).
  3-Ureidopropionate => beta-Alanine. 3-Ureidopropionate + H2O <=> beta-Alanine + CO2 + Ammonia (R00905, EC 3.5.1.6). Catalysed by beta-ureidopropionase / N-carbamoyl-L-amino-acid hydrolase: hyuC (TPHSE_14150).
  Pantetheine => Pantetheine 4'-phosphate. ATP + Pantetheine <=> ADP + Pantetheine 4'-phosphate (R02971, EC 2.7.1.33). Catalysed by type III pantothenate kinase: coaX.
  N-((R)-Pantothenoyl)-L-cysteine => (R)-4'-Phosphopantothenoyl-L-cysteine. ATP + N-((R)-Pantothenoyl)-L-cysteine <=> ADP + (R)-4'-Phosphopantothenoyl-L-cysteine (R04391, EC 2.7.1.33). Catalysed by type III pantothenate kinase: coaX.

## Modules complete in this genome
  Pyrimidine degradation, uracil => beta-alanine, thymine => 3-aminoisobutanoate (M00046)
  Coenzyme A biosynthesis, pantothenate => CoA (M00120)
